# Propanoate metabolism - Anopheles gambiae (malaria mosquito)
KEGG pathway aga00640
Organism: Anopheles gambiae (malaria mosquito) (Eukaryotes > Animals > Insects > Diptera)
Genes are placed on KEGG's reference pathway by orthology. The organism may not use every step.
Class: Metabolism > Carbohydrate metabolism

Malonate semialdehyde pathway, propanoyl-CoA => acetyl-CoA (module M00013, complete in this genome):
1) Propanoyl-CoA <=> Propenoyl-CoA. Electron-transferring flavoprotein + Propanoyl-CoA <=> Reduced electron-transferring flavoprotein + Propenoyl-CoA (R04432, EC 1.3.8.1). Catalysed by butyryl-CoA dehydrogenase: Arc42 (1281174), 1275454. Alternatively: Propanoyl-CoA + Oxygen <=> Propenoyl-CoA + Hydrogen peroxide (R12356, EC 1.3.3.6). Catalysed by acyl-CoA oxidase: 1270711, 1280851, 133393706, Acox3 (1277993), 1277932.
2) Propenoyl-CoA <=> 3-Hydroxypropionyl-CoA. 3-Hydroxypropionyl-CoA <=> Propenoyl-CoA + H2O (R03045, EC 4.2.1.17). Catalysed by enoyl-CoA hydratase: Echs1 (1280816); enoyl-CoA hydratase / long-chain 3-hydroxyacyl-CoA dehydrogenase: Mtpalpha (1278181).
3) 3-Hydroxypropionyl-CoA => 3-Hydroxypropanoate. 3-Hydroxypropanoate + CoA <=> 3-Hydroxypropionyl-CoA + H2O (R03158, EC 3.1.2.4). Catalysed by 3-hydroxyisobutyryl-CoA hydrolase: Hibch (1274008).
4) 3-Hydroxypropanoate <=> 3-Oxopropanoate. 3-Hydroxypropanoate + NAD+ <=> 3-Oxopropanoate + NADH + H+ (R01608, EC 1.1.1.59). Catalysed by 3-hydroxyisobutyrate/3-hydroxypropionate dehydrogenase: 1276267.
5) 3-Oxopropanoate => Acetyl-CoA. 3-Oxopropanoate + CoA + NAD+ <=> Acetyl-CoA + CO2 + NADH + H+ (R00705, EC 1.2.1.18, 1.2.1.27). Catalysed by malonate-semialdehyde dehydrogenase (acetylating) / methylmalonate-semialdehyde dehydrogenase: 1273463. Alternatively: 3-Oxopropanoate + CoA + NADP+ <=> Acetyl-CoA + CO2 + NADPH + H+ (R00706, EC 1.2.1.18). Catalysed by malonate-semialdehyde dehydrogenase (acetylating) / methylmalonate-semialdehyde dehydrogenase: 1273463.

Further reactions:
  Propanoyl-CoA <=> Propionyladenylate. Propionyladenylate + CoA <=> AMP + Propanoyl-CoA (R00926, EC 6.2.1.1, 6.2.1.17). Catalysed by acetyl-CoA synthetase: AcCoAS (1277153); propionyl-CoA synthetase: 1281701.
  Propionyladenylate <=> Propanoate. ATP + Propanoate <=> Diphosphate + Propionyladenylate (R01354, EC 6.2.1.1, 6.2.1.17). Catalysed by acetyl-CoA synthetase: AcCoAS; propionyl-CoA synthetase: 1281701.
  Thiamin diphosphate + 2-Oxobutanoate => 2-(alpha-Hydroxypropyl)thiamine diphosphate. 2-Oxobutanoate + Thiamin diphosphate <=> 2-(alpha-Hydroxypropyl)thiamine diphosphate + CO2 (R10996, EC 1.2.4.4). Catalysed by 2-oxoisovalerate dehydrogenase E1 component subunit alpha: BckdhA (1273808); 2-oxoisovalerate dehydrogenase E1 component subunit beta: BckdhB (1269704).
  2-(alpha-Hydroxypropyl)thiamine diphosphate + Enzyme N6-(lipoyl)lysine <=> Enzyme N6-(S-propyldihydrolipoyl)lysine + Thiamin diphosphate (R10997, EC 1.2.4.4). Catalysed by 2-oxoisovalerate dehydrogenase E1 component subunit alpha: BckdhA; 2-oxoisovalerate dehydrogenase E1 component subunit beta: BckdhB.
  Enzyme N6-(S-propyldihydrolipoyl)lysine => Enzyme N6-(dihydrolipoyl)lysine + Propanoyl-CoA. Propanoyl-CoA + Enzyme N6-(dihydrolipoyl)lysine <=> CoA + Enzyme N6-(S-propyldihydrolipoyl)lysine (R10998, EC 2.3.1.168). Catalysed by 2-oxoisovalerate dehydrogenase E2 component (dihydrolipoyl transacylase): Dbct (1271675).
  Enzyme N6-(dihydrolipoyl)lysine => Enzyme N6-(lipoyl)lysine. Enzyme N6-(dihydrolipoyl)lysine + NAD+ <=> Enzyme N6-(lipoyl)lysine + NADH + H+ (R07618, EC 1.8.1.4). Catalysed by dihydrolipoyl dehydrogenase: 1281003.
  beta-Alanine <=> 3-Oxopropanoate. beta-Alanine + 2-Oxoglutarate <=> 3-Oxopropanoate + L-Glutamate (R00908, EC 2.6.1.19). Catalysed by 4-aminobutyrate aminotransferase / (S)-3-amino-2-methylpropionate transaminase: Gabat (1270119).
  Acetyl-CoA => Malonyl-CoA. ATP + Acetyl-CoA + HCO3- <=> ADP + Orthophosphate + Malonyl-CoA (R00742, EC 6.4.1.2). Catalysed by acetyl-CoA carboxylase / biotin carboxylase 1: ACC (1274881).
  (S)-Methylmalonate semialdehyde => Propanoyl-CoA. (S)-Methylmalonate semialdehyde + CoA + NAD+ <=> Propanoyl-CoA + CO2 + NADH + H+ (R00935, EC 1.2.1.27). Catalysed by malonate-semialdehyde dehydrogenase (acetylating) / methylmalonate-semialdehyde dehydrogenase: 1273463.
  Succinate <=> Succinyl-CoA. GTP + Succinate + CoA <=> GDP + Orthophosphate + Succinyl-CoA (R00432, EC 6.2.1.4). Catalysed by succinyl-CoA synthetase beta subunit: ScsbetaA (1278481), ScsbetaG (1274499).
  2-Hydroxybutanoic acid <=> 2-Oxobutanoate. 2-Hydroxybutanoic acid + NAD+ <=> 2-Oxobutanoate + NADH + H+ (R01000, EC 1.1.1.27). Catalysed by L-lactate dehydrogenase: 1275079.

Modules complete in this genome:
  Malonate semialdehyde pathway, propanoyl-CoA => acetyl-CoA (M00013)
